Organism: Linum usitatissimum
Source: FlaxCyc enzyme list, placed on PMN pathways by enzyme name (computationally predicted pathway/genome database)

Steps:
1. L-cysteinylglycine + H2O => L-cysteine + glycine (EC 3.4.13.18)
   no enzyme is linked to this step in the database
   follows step 5
2. 5-oxo-L-proline + 2 H2O + ATP => H+ + L-glutamate + phosphate + ADP (EC 3.5.2.9)
   enzyme: 5-oxoprolinase, encoded by LUS10024411.G, LUS10025331.G
   follows step 6
3. L-glutamate + L-cysteine + ATP => γ-L-glutamyl-L-cysteine + ADP + phosphate + H+ (EC 6.3.2.2)
   no enzyme is linked to this step in the database
4. glycine + γ-L-glutamyl-L-cysteine + ATP => glutathione + ADP + phosphate + H+ (EC 6.3.2.3)
   enzyme: glutathione synthetase, encoded by LUS10029976.G, LUS10035348.G
5. glutathione + a proteinogenic amino acid => an α-(γ-L-glutamyl)-L-amino acid + L-cysteinylglycine (EC 2.3.2.2)
   enzyme: gamma-glutamyltranspeptidase, encoded by LUS10004623.G, LUS10006203.G, LUS10012925.G, LUS10035003.G, LUS10036850.G, LUS10026692.G
6. an α-(γ-L-glutamyl)-L-amino acid => an L-amino acid + 5-oxo-L-proline (EC 4.3.2.9)
   no enzyme is linked to this step in the database

Genes (10): LUS10024411.G, LUS10025331.G, LUS10029976.G, LUS10035348.G, LUS10004623.G, LUS10006203.G, LUS10012925.G, LUS10035003.G, LUS10036850.G, LUS10026692.G

The pathway described above is: γ-glutamyl cycle

Identifier: PWY-4041
Synonyms: glutathione metabolism
Pathway class: Reductant Biosynthesis
Sub-pathways: glutathione biosynthesis
Evidence in the reference record: computational

Summary (from the reference record of this pathway):
General background: The γ-glutamyl cycle has long been regarded as a glutathione-dependent amino acid transport system across membranes into cells such as L-cysteine, L-methionine, and L-glutamine [PMID 5274454]. Others have considered the cycle as a producer of extracellular signals, i.e. gamma-glutamyl amino acids, that are converted, for example to 5-oxoproline, which activates uptake and/or metabolism of amino acids [PMID 2575355]. In either case it has been demonstrated that the γ-glutamyl cycle links the intracellular glutathione biosynthesis and the consumption of glutathione, which represents the major thiol and reductant in eukaryotic organisms. About the pathway: The first step in the cycle comprises the formation of γ-glutamyl amino acids by cleaving the γ-peptide bond between glutamate and cysteine. The enzyme(s), i.e. γ-glutamyltransferase (GGT - syn. γ-glutamyl transpeptidase, EC 2.3.2.2) has been identified and partially characterized in Arabidopsis thaliana. It has been shown that the two identified genes encoding GGT are differentially expressed indicating variant functions in special tissues [PMID 17316175]. The following steps catalyzed by γ-glutamylcyclotransferase and 5-oxoprolinase producing 5-oxoproline and L-glutamate, respectively. Those enzymes have not yet been characterized in Arabidopsis, but have been shown to be present in plants [PMID 9601076] [PMID 7445678] [PMID 16660609] [PMID 11302195]. The final steps to close the cycle are carried out by glutamate-cysteine ligase and glutathione-synthase. The formation of the amide linkage between cycsteine and glutamate is catalyzed by the glutamate-cysteine ligase; the reaction has been regarded as rate-limiting step in the formation of glutathione and was characterized in Arabidopsis thaliana [PMID 1112810] [PMID 7937837]. Glutathione synthetase is a physiological dimer and catalyzes the ATP-dependent conversion of L-γ-glutamylcysteine to glutathione. The enzyme has been found and characterized in Arabidopsis confirming its molecular function by recombinant expressed protein and functional complementation of glutathione synthase deficient heterologous organisms [PMID 8612643] [PMID 8914526] [PMID 15302873].
